A KEGG organism pathway
Organism: Pantoea agglomerans C410P1 (Prokaryotes > Bacteria > Enterobacteria > Pantoea)
The steps and any description are KEGG's general ones. This genome's genes are matched to them by orthology.

[Reaction sequence 1]
1) L-Glutamine => Carbamoyl phosphate. 2 ATP + L-Glutamine + HCO3- + H2O <=> 2 ADP + Orthophosphate + L-Glutamate + Carbamoyl phosphate (R00575, EC 6.3.5.5). Catalysed by carbamoyl-phosphate synthase large subunit: BEE12_10155; carbamoyl-phosphate synthase small subunit: BEE12_10150.
2) Carbamoyl phosphate => N-Carbamoyl-L-aspartate. Carbamoyl phosphate + L-Aspartate <=> Orthophosphate + N-Carbamoyl-L-aspartate (R01397, EC 2.1.3.2). Catalysed by aspartate carbamoyltransferase catalytic subunit: BEE12_09465; aspartate carbamoyltransferase regulatory subunit: BEE12_09460.
3) N-Carbamoyl-L-aspartate <=> (S)-Dihydroorotate. (S)-Dihydroorotate + H2O <=> N-Carbamoyl-L-aspartate (R01993, EC 3.5.2.3). Catalysed by dihydroorotase: BEE12_04240, BEE12_14080.
4) (S)-Dihydroorotate <=> Orotate. (S)-Dihydroorotate + Quinone <=> Orotate + Hydroquinone (R01868, EC 1.3.5.2). Catalysed by dihydroorotate dehydrogenase: BEE12_13605.
5) Orotate + 5-Phospho-alpha-D-ribose 1-diphosphate <=> Orotidine 5'-phosphate. Orotidine 5'-phosphate + Diphosphate <=> Orotate + 5-Phospho-alpha-D-ribose 1-diphosphate (R01870, EC 2.4.2.10). Catalysed by orotate phosphoribosyltransferase: BEE12_06455.
6) Orotidine 5'-phosphate => UMP. Orotidine 5'-phosphate <=> UMP + CO2 (R00965, EC 4.1.1.23). Catalysed by orotidine-5'-phosphate decarboxylase: BEE12_17380.

[Reaction sequence 2]
1) UDP => dUDP. dUDP + Thioredoxin disulfide + H2O <=> Thioredoxin + UDP (R02018, EC 1.17.4.1). Catalysed by ribonucleoside-diphosphate reductase alpha chain: BEE12_01010; ribonucleoside-diphosphate reductase beta chain: BEE12_01015, BEE12_02460.
2) dUDP <=> dUTP. ATP + dUDP <=> ADP + dUTP (R02331, EC 2.7.4.6). Catalysed by nucleoside-diphosphate kinase: BEE12_02055.
3) dUTP => dUMP. dUTP + H2O <=> dUMP + Diphosphate (R02100, EC 3.6.1.23). Catalysed by dUTP diphosphatase: BEE12_06445.
4) dUMP => dTMP. dUMP + 5,10-Methylenetetrahydrofolate <=> Dihydrofolate + dTMP (R02101, EC 2.1.1.45). Catalysed by thymidylate synthase: BEE12_03060.
5) dTMP => dTDP. ATP + dTMP <=> ADP + dTDP (R02094, EC 2.7.4.9). Catalysed by dTMP kinase: BEE12_14250.
6) dTDP <=> dTTP. ATP + dTDP <=> ADP + dTTP (R02093, EC 2.7.4.6). Catalysed by nucleoside-diphosphate kinase: BEE12_02055.

[Reaction sequence 3]
1) UMP <=> UDP. ATP + UMP <=> ADP + UDP (R00158, EC 2.7.4.22). Catalysed by uridylate kinase: BEE12_10705.
2) UDP <=> UTP. ATP + UDP <=> ADP + UTP (R00156, EC 2.7.4.6). Catalysed by nucleoside-diphosphate kinase: BEE12_02055.
3) UTP => CTP. ATP + UTP + Ammonia <=> ADP + Orthophosphate + CTP (R00571, EC 6.3.4.2). Catalysed by CTP synthase: BEE12_02860. Alternatively: ATP + UTP + L-Glutamine + H2O <=> ADP + Orthophosphate + CTP + L-Glutamate (R00573, EC 6.3.4.2). Catalysed by CTP synthase: BEE12_02860.
4) CTP <=> CDP. ATP + CDP <=> ADP + CTP (R00570, EC 2.7.4.6). Catalysed by nucleoside-diphosphate kinase: BEE12_02055.

[Reaction sequence 4]
1) Uracil => (Z)-3-Ureidoacrylate peracid. Uracil + Reduced FMN + Oxygen <=> (Z)-3-Ureidoacrylate peracid + FMN (R09936, EC 1.14.99.46). Catalysed by pyrimidine oxygenase: BEE12_13795; flavin reductase: BEE12_13775.
2) (Z)-3-Ureidoacrylate peracid => (Z)-3-Peroxyaminoacrylate. (Z)-3-Ureidoacrylate peracid + H2O <=> (Z)-3-Peroxyaminoacrylate + Carbamate (R09947, EC 3.5.1.110). Catalysed by ureidoacrylate peracid hydrolase: BEE12_13790.
3) (Z)-3-Peroxyaminoacrylate <=> Aminoacrylate (R09982). Catalysed by aminoacrylate peracid reductase: BEE12_13785.
4) Aminoacrylate => 3-Oxopropanoate. Aminoacrylate + H2O <=> 3-Oxopropanoate + Ammonia (R09983, EC 3.5.1.-). Catalysed by aminoacrylate hydrolase: BEE12_13780.
5) 3-Oxopropanoate => 3-Hydroxypropanoate. 3-Hydroxypropanoate + NADP+ <=> 3-Oxopropanoate + NADPH + H+ (R09289, EC 1.1.1.-). Catalysed by 3-hydroxypropanoate dehydrogenase: BEE12_07050; 3-hydroxy acid dehydrogenase / malonic semialdehyde reductase: BEE12_16845.

[Reaction sequence 5]
1) ADP => dADP. dADP + Thioredoxin disulfide + H2O <=> Thioredoxin + ADP (R02017, EC 1.17.4.1). Catalysed by ribonucleoside-diphosphate reductase alpha chain: BEE12_01010; ribonucleoside-diphosphate reductase beta chain: BEE12_01015, BEE12_02460.
2) dADP => dATP. ATP + dADP <=> ADP + dATP (R01137, EC 2.7.4.6). Catalysed by nucleoside-diphosphate kinase: BEE12_02055.
3) New starting compound: GDP => dGDP. dGDP + Thioredoxin disulfide + H2O <=> GDP + Thioredoxin (R02019, EC 1.17.4.1). Catalysed by ribonucleoside-diphosphate reductase alpha chain: BEE12_01010; ribonucleoside-diphosphate reductase beta chain: BEE12_01015, BEE12_02460.
4) dGDP => dGTP. ATP + dGDP <=> ADP + dGTP (R01857, EC 2.7.4.6). Catalysed by nucleoside-diphosphate kinase: BEE12_02055.
5) New starting compound: CDP => dCDP. dCDP + Thioredoxin disulfide + H2O <=> Thioredoxin + CDP (R02024, EC 1.17.4.1). Catalysed by ribonucleoside-diphosphate reductase alpha chain: BEE12_01010; ribonucleoside-diphosphate reductase beta chain: BEE12_01015, BEE12_02460.
6) dCDP <=> dCTP. ATP + dCDP <=> ADP + dCTP (R02326, EC 2.7.4.6). Catalysed by nucleoside-diphosphate kinase: BEE12_02055.
7) New starting compound: UDP => dUDP. Reaction R02018 (BEE12_01010, BEE12_01015, BEE12_02460), as in step 1 of reaction sequence 2.
8) dUDP <=> dUTP. Reaction R02331 (BEE12_02055), as in step 2 of reaction sequence 2.

[Further reactions]
Uracil => UMP. UMP + Diphosphate <=> Uracil + 5-Phospho-alpha-D-ribose 1-diphosphate (R00966, EC 2.4.2.9). Catalysed by uracil phosphoribosyltransferase: BEE12_01905.
UMP => Uridine. UMP + H2O <=> Uridine + Orthophosphate (R00963, EC 3.1.3.5, 3.1.3.-). Catalysed by 5'-nucleotidase: BEE12_12380; 5'/3'-nucleotidase: BEE12_02770; pyrimidine 5'-nucleotidase: BEE12_09910; 5'-nucleotidase / UDP-sugar diphosphatase: ushA (BEE12_11800).
Uridine => UMP. ATP + Uridine <=> ADP + UMP (R00964, EC 2.7.1.48). Catalysed by uridine kinase: BEE12_00550.
UMP => Uracil. UMP + H2O <=> Uracil + D-Ribose 5-phosphate (R12955, EC 3.2.2.10). Catalysed by pyrimidine/purine-5'-nucleotide nucleosidase: BEE12_02945.
Uridine => UMP. UTP + Uridine <=> UDP + UMP (R00967). Catalysed by uridine kinase: BEE12_00550.
Uridine => UMP. GTP + Uridine <=> GDP + UMP (R00968, EC 2.7.1.48). Catalysed by uridine kinase: BEE12_00550.
Uridine => UMP. ITP + Uridine <=> IDP + UMP (R00970). Catalysed by uridine kinase: BEE12_00550.
Uridine <=> Uracil. Uridine + Orthophosphate <=> Uracil + alpha-D-Ribose 1-phosphate (R01876, EC 2.4.2.2, 2.4.2.3). Catalysed by uridine phosphorylase: BEE12_07650; purine/pyrimidine-nucleoside phosphorylase: BEE12_11315.
Uridine => UMP. dGTP + Uridine <=> dGDP + UMP (R01880). Catalysed by uridine kinase: BEE12_00550.
Uridine => UMP. dTTP + Uridine <=> dTDP + UMP (R02097). Catalysed by uridine kinase: BEE12_00550.
Uridine => UMP. dCTP + Uridine <=> dCDP + UMP (R02327). Catalysed by uridine kinase: BEE12_00550.
Uridine => UMP. dUTP + Uridine <=> dUDP + UMP (R02332). Catalysed by uridine kinase: BEE12_00550.
dUMP => dUDP. ATP + dUMP <=> ADP + dUDP (R02098, EC 2.7.4.9). Catalysed by dTMP kinase: BEE12_14250.
dUMP => Deoxyuridine. dUMP + H2O <=> Deoxyuridine + Orthophosphate (R02102, EC 3.1.3.5, 3.1.3.89, 3.1.3.-). Catalysed by 5'-nucleotidase: BEE12_12380; 5'/3'-nucleotidase: BEE12_02770; 5'-deoxynucleotidase: BEE12_01120; pyrimidine 5'-nucleotidase: BEE12_09910; 5'-nucleotidase / UDP-sugar diphosphatase: ushA.
Deoxyuridine => dUMP. ATP + Deoxyuridine <=> ADP + dUMP (R02099, EC 2.7.1.21). Catalysed by thymidine kinase: BEE12_17590.
Deoxyuridine <=> Uracil. Deoxyuridine + Orthophosphate <=> Uracil + 2-Deoxy-D-ribose 1-phosphate (R02484, EC 2.4.2.3, 2.4.2.4). Catalysed by uridine phosphorylase: BEE12_07650; thymidine phosphorylase: BEE12_03595.
dTMP => Thymidine. dTMP + H2O <=> Thymidine + Orthophosphate (R01569, EC 3.1.3.5, 3.1.3.89, 3.1.3.-). Catalysed by 5'-nucleotidase: BEE12_12380; 5'/3'-nucleotidase: BEE12_02770; 5'-deoxynucleotidase: BEE12_01120; pyrimidine 5'-nucleotidase: BEE12_09910; 5'-nucleotidase / UDP-sugar diphosphatase: ushA.
Thymidine => dTMP. ATP + Thymidine <=> ADP + dTMP (R01567, EC 2.7.1.21). Catalysed by thymidine kinase: BEE12_17590.
dTMP => Thymine. dTMP + H2O <=> Thymine + 2-Deoxy-D-ribose 1-phosphate (R12956, EC 3.2.2.10). Catalysed by pyrimidine/purine-5'-nucleotide nucleosidase: BEE12_02945.
Thymidine <=> Thymine + 2-Deoxy-D-ribose 1-phosphate. Thymidine + Orthophosphate <=> Thymine + 2-Deoxy-D-ribose 1-phosphate (R01570, EC 2.4.2.2, 2.4.2.4). Catalysed by thymidine phosphorylase: BEE12_03595; purine/pyrimidine-nucleoside phosphorylase: BEE12_11315.
dTTP => dTMP. dTTP + H2O <=> dTMP + Diphosphate (R11323, EC 3.6.1.9, 3.6.1.-). Catalysed by nucleoside triphosphate diphosphatase: BEE12_02865; nucleoside triphosphate pyrophosphatase: BEE12_04595.
Ureidoacrylate => Aminoacrylate + Carbamate. Ureidoacrylate + H2O <=> Aminoacrylate + Carbamate (R09980, EC 3.5.1.110). Catalysed by ureidoacrylate peracid hydrolase: BEE12_13790.
UTP => UMP. UTP + H2O <=> UMP + Diphosphate (R00662, EC 3.6.1.9, 3.6.1.-). Catalysed by nucleoside triphosphate diphosphatase: BEE12_02865; nucleoside triphosphate pyrophosphatase: BEE12_04595; UTP pyrophosphatase: BEE12_04080.
UTP => dUTP. UTP + Formate <=> dUTP + CO2 + H2O (R11635, EC 1.1.98.6). Catalysed by ribonucleoside-triphosphate reductase (formate): BEE12_09400.
CTP => CMP. CTP + H2O <=> CMP + Diphosphate (R00515, EC 3.6.1.9, 3.6.1.-). Catalysed by nucleoside triphosphate diphosphatase: BEE12_02865; nucleoside triphosphate pyrophosphatase: BEE12_04595.
CMP => Cytosine. CMP + H2O <=> Cytosine + D-Ribose 5-phosphate (R00510, EC 3.2.2.10). Catalysed by pyrimidine/purine-5'-nucleotide nucleosidase: BEE12_02945.
Cytosine => Uracil. Cytosine + H2O <=> Uracil + Ammonia (R00974, EC 3.5.4.1). Catalysed by cytosine/creatinine deaminase: BEE12_05110.
Cytosine <=> Cytidine. Cytidine + Orthophosphate <=> Cytosine + alpha-D-Ribose 1-phosphate (R02296, EC 2.4.2.2). Catalysed by purine/pyrimidine-nucleoside phosphorylase: BEE12_11315.
Cytidine => CMP. ATP + Cytidine <=> ADP + CMP (R00513, EC 2.7.1.48). Catalysed by uridine kinase: BEE12_00550.
CMP => Cytidine. CMP + H2O <=> Cytidine + Orthophosphate (R00511, EC 3.1.3.5, 3.1.3.-). Catalysed by 5'-nucleotidase: BEE12_12380; 5'/3'-nucleotidase: BEE12_02770; pyrimidine 5'-nucleotidase: BEE12_09910; 5'-nucleotidase / UDP-sugar diphosphatase: ushA.
Cytidine => CMP. UTP + Cytidine <=> UDP + CMP (R00516). Catalysed by uridine kinase: BEE12_00550.
CMP <=> CDP. ATP + CMP <=> ADP + CDP (R00512, EC 2.7.4.25). Catalysed by CMP/dCMP kinase: BEE12_13455.
dCMP => Deoxycytidine. dCMP + H2O <=> Deoxycytidine + Orthophosphate (R01664, EC 3.1.3.5, 3.1.3.89, 3.1.3.-). Catalysed by 5'-nucleotidase: BEE12_12380; 5'/3'-nucleotidase: BEE12_02770; 5'-deoxynucleotidase: BEE12_01120; pyrimidine 5'-nucleotidase: BEE12_09910; 5'-nucleotidase / UDP-sugar diphosphatase: ushA.
dCMP <=> dCDP. ATP + dCMP <=> ADP + dCDP (R01665, EC 2.7.4.25). Catalysed by CMP/dCMP kinase: BEE12_13455.
2'-Deoxy-5-hydroxymethylcytidine-5'-diphosphate => 2'-Deoxy-5-hydroxymethylcytidine-5'-triphosphate. 2'-Deoxy-5-hydroxymethylcytidine-5'-diphosphate + ATP <=> 2'-Deoxy-5-hydroxymethylcytidine-5'-triphosphate + ADP (R00139, EC 2.7.4.6). Catalysed by nucleoside-diphosphate kinase: BEE12_02055.
Deoxycytidine => Deoxyuridine. Deoxycytidine + H2O <=> Deoxyuridine + Ammonia (R02485, EC 3.5.4.5). Catalysed by cytidine deaminase: BEE12_00700.
dCTP => dUTP. dCTP + H2O <=> dUTP + Ammonia (R02325, EC 3.5.4.13). Catalysed by dCTP deaminase: BEE12_00545.
Cytidine => CMP. GTP + Cytidine <=> GDP + CMP (R00517, EC 2.7.1.48). Catalysed by uridine kinase: BEE12_00550.
Cytidine => CMP. dATP + Cytidine <=> dADP + CMP (R01548). Catalysed by uridine kinase: BEE12_00550.
Cytidine => Uridine. Cytidine + H2O <=> Uridine + Ammonia (R01878, EC 3.5.4.5). Catalysed by cytidine deaminase: BEE12_00700.
Cytidine => CMP. dGTP + Cytidine <=> dGDP + CMP (R02091). Catalysed by uridine kinase: BEE12_00550.
Cytidine => CMP. dCTP + Cytidine <=> dCDP + CMP (R02371). Catalysed by uridine kinase: BEE12_00550.
Cytidine => CMP. dUTP + Cytidine <=> dUDP + CMP (R02372). Catalysed by uridine kinase: BEE12_00550.
CTP => dCTP. CTP + Formate <=> dCTP + CO2 + H2O (R11636, EC 1.1.98.6). Catalysed by ribonucleoside-triphosphate reductase (formate): BEE12_09400.
5-Methylcytosine => Thymine. 5-Methylcytosine + H2O <=> Thymine + Ammonia (R01411, EC 3.5.4.1). Catalysed by cytosine/creatinine deaminase: BEE12_05110.
2',3'-Cyclic UMP => 3'-UMP. 2',3'-Cyclic UMP + H2O <=> 3'-UMP (R03538, EC 3.1.4.16). Catalysed by 2',3'-cyclic-nucleotide 2'-phosphodiesterase / 3'-nucleotidase: BEE12_04355.
3'-UMP => Uridine. 3'-UMP + H2O <=> Uridine + Orthophosphate (R01877, EC 3.1.3.6). Catalysed by 2',3'-cyclic-nucleotide 2'-phosphodiesterase / 3'-nucleotidase: BEE12_04355; 5'/3'-nucleotidase: BEE12_02770.
2',3'-Cyclic CMP => 3'-CMP. 2',3'-Cyclic CMP + H2O <=> 3'-CMP (R03929, EC 3.1.4.16). Catalysed by 2',3'-cyclic-nucleotide 2'-phosphodiesterase / 3'-nucleotidase: BEE12_04355.
3'-CMP => Cytidine. 3'-CMP + H2O <=> Cytidine + Orthophosphate (R02370, EC 3.1.3.6). Catalysed by 2',3'-cyclic-nucleotide 2'-phosphodiesterase / 3'-nucleotidase: BEE12_04355; 5'/3'-nucleotidase: BEE12_02770.

[Compounds on the reference map, across all species]
UDP; DNA; RNA; CMP; CTP; L-Glutamine; UTP; Urea; beta-Alanine; UMP; Uracil; CDP; 5-Phospho-alpha-D-ribose 1-diphosphate; Carbamoyl phosphate; Thymine; Thymidine; 3-Oxopropanoate; dCMP; Orotate; Uridine; (S)-Dihydroorotate; dTDP; dTMP; dUMP; Cytosine; Malonate; 5,6-Dihydrouracil; N-Carbamoyl-L-aspartate; dCTP; dTTP; dUTP; Cytidine; Deoxyuridine; 2-Deoxy-D-ribose 1-phosphate; dCDP; Barbiturate; Deoxycytidine; 3',5'-Cyclic CMP; 3-Hydroxypropanoate; Orotidine 5'-phosphate; Pseudouridine 5'-phosphate; (R)-3-Amino-2-methylpropanoate; dUDP; 3'-UMP; Carbamate; Pseudouridine; Methylmalonate; 2',3'-Cyclic CMP; 2',3'-Cyclic UMP; 5-Methylcytosine; 3-Ureidopropionate; 5-Hydroxymethyldeoxycytidylate; 5-Methylbarbiturate; 3'-CMP; P1,P4-Bis(5'-uridyl) tetraphosphate; 2'-Deoxy-5-hydroxymethylcytidine-5'-diphosphate; 2'-Deoxy-5-hydroxymethylcytidine-5'-triphosphate; 3-Oxo-3-ureidopropanoate; (Z)-3-Ureidoacrylate peracid; (Z)-3-Peroxyaminoacrylate; Aminoacrylate; Ureidoacrylate; 3-Oxo-3-ureidoisobutyrate; (R)-5,6-Dihydrothymine; (R)-3-Ureidoisobutyrate; 3',5'-Cyclic UMP

This pathway is Pyrimidine metabolism - Pantoea agglomerans C410P1.
KEGG pathway pagc00240
Class: Metabolism > Nucleotide metabolism

[Modules complete in this genome]
De novo pyrimidine biosynthesis, glutamine (+ PRPP) => UMP (M00051)
Pyrimidine ribonucleotide biosynthesis, UMP => UDP/UTP,CDP/CTP (M00052)
Deoxyribonucleotide biosynthesis, ADP/GDP/CDP/UDP => dATP/dGTP/dCTP/dUTP (M00053)
Pyrimidine deoxyribonucleotide biosynthesis, UDP => dTTP (M00938)
Pyrimidine degradation, uracil => 3-hydroxypropanoate (M00939)

[Related pathways]
Pentose phosphate pathway; Arginine biosynthesis; Alanine, aspartate and glutamate metabolism; Valine, leucine and isoleucine degradation; beta-Alanine metabolism
